EIF5A hypusination in Delphinapterus leucas

Class: Protein modification. Proteins placed by automatic annotation (unreviewed entries).

Member: deoxyhypusine monooxygenase (EC 1.14.99.29). Genes: DOHH (A0A2Y9LUY0)
  [eIF5A protein]-deoxyhypusine + AH2 + O2 = [eIF5A protein]-hypusine + A + H2O [RHEA:14101]
